AMP biosynthesis via salvage pathway in Priestia aryabhattai

Class: Purine metabolism. Proteins placed by automatic annotation (unreviewed entries).

Sub-pathway: AMP from ADP
Step 1 of 1: adenylate kinase (EC 2.7.4.3). Genes: adk (HNP21_005728, A0A0J5UDR7)
  AMP + ATP = 2 ADP [RHEA:12973]

Sub-pathway: AMP from adenine
Step 1 of 1: adenine phosphoribosyltransferase (EC 2.4.2.7). Genes: apt (HNP21_003392, A0A0J6Q7B8)
  AMP + diphosphate = 5-phospho-alpha-D-ribose 1-diphosphate + adenine [RHEA:16609]
